Lysine biosynthesis in Loktanella salsilacus 1A07899

Genome GCF_024206795.1 (Alphaproteobacteria); 11 of 12 orthologous groups present.

- MetL1, Aspartate kinase (COG0527; EC 2.7.2.4): KBW81_RS13335 (WP_254247508.1, 412 aa)
  L-aspartate + ATP = 4-phospho-L-aspartate + ADP
- Asd, Aspartate-semialdehyde dehydrogenase (COG0136; EC 1.2.1.11): KBW81_RS12400 (WP_090186942.1, 340 aa)
  L-aspartate 4-semialdehyde + phosphate + NADP(+) = 4-phospho-L-aspartate + NADPH + H(+)
- DapA, 4-hydroxy-tetrahydrodipicolinate synthase (COG0329; EC 4.3.3.7): KBW81_RS02505 (WP_254248204.1, 290 aa)
  L-aspartate 4-semialdehyde + pyruvate = (2S,4S)-4-hydroxy-2,3,4,5-tetrahydrodipicolinate + H2O + H(+)
- DapB, 4-hydroxy-tetrahydrodipicolinate reductase (COG0289; EC 1.17.1.8): KBW81_RS00100 (WP_090190282.1, 269 aa)
  (1) (S)-2,3,4,5-tetrahydrodipicolinate + NAD(+) + H2O = (2S,4S)-4-hydroxy-2,3,4,5-tetrahydrodipicolinate + NADH + H(+). (2) (S)-2,3,4,5-tetrahydrodipicolinate + NADP(+) + H2O = (2S,4S)-4-hydroxy-2,3,4,5-tetrahydrodipicolinate + NADPH + H(+)
- DapD, Tetrahydrodipicolinate N-succinyltransferase (COG2171; EC 2.3.1.117): KBW81_RS16265 (WP_090188385.1, 275 aa)
  (S)-2,3,4,5-tetrahydrodipicolinate + succinyl-CoA + H2O = (S)-2-succinylamino-6-oxoheptanedioate + CoA
- AbgB, N-acetyldiaminopimelate deacetylase (COG1473; EC 3.5.1.47): KBW81_RS03625 (WP_254248383.1, 386 aa), KBW81_RS07690 (WP_254248897.1, 383 aa), KBW81_RS09525 (WP_254246993.1, 387 aa)
  N-acetyl-(2S,6S)-2,6-diaminopimelate + H2O = (2S,6S)-2,6-diaminopimelate + acetate
- DapF, Diaminopimelate epimerase (COG0253; EC 5.1.1.7): KBW81_RS14310 (WP_254247629.1, 269 aa)
  (2S,6S)-2,6-diaminopimelate = meso-2,6-diaminopimelate
- LysA, Diaminopimelate decarboxylase (COG0019; EC 4.1.1.20): KBW81_RS02430 (WP_254248192.1, 421 aa), KBW81_RS04455 (WP_254248485.1, 364 aa), KBW81_RS09570 (WP_175499406.1, 389 aa)
  meso-2,6-diaminopimelate + H(+) = L-lysine + CO2
- ARO8, 2-aminoadipate aminotransferase (COG1167; EC 2.6.1.39): KBW81_RS08515 (WP_254246881.1, 479 aa)
  L-2-aminoadipate + 2-oxoglutarate = 2-oxoadipate + L-glutamate
- LysX, LysW-2-aminoadipate ligase (COG0189; EC 6.3.2.43): KBW81_RS01615 (WP_254248087.1, 314 aa)
  [amino-group carrier protein]-C-terminal-L-glutamate + L-2-aminoadipate + ATP = [amino-group carrier protein]-C-terminal-N-(1,4-dicarboxybutan-1-yl)-L-glutamine + ADP + phosphate + H(+)
- Saccharopine reductase, EC 1.5.1.10 (COG1748): KBW81_RS04450 (WP_254248484.1, 412 aa), KBW81_RS06505 (WP_254248749.1, 554 aa)
Not found in this genome: Lys2b (COG3320)
